MapMan bin: Solute transport > carrier-mediated transport > plastidial nitrite transporter (NITR2)
Species: Avicennia marina
Database: MapMan bin assignment (PLAZA 5.0)
Identifier: 24.2.23
Parent bin: Solute transport > carrier-mediated transport

Genes assigned to this bin (1):
- MSTRG.4407
